7,8-dihydroneopterin triphosphate biosynthesis in Sulfuricaulis limicola

Class: Cofactor biosynthesis. Proteins placed by automatic annotation (unreviewed entries).

Sub-pathway: 7,8-dihydroneopterin triphosphate from GTP
Step 1 of 1: GTP cyclohydrolase I (EC 3.5.4.16). Genes: folE2 (SCL_2120, A0A1B4XHZ3)
  GTP + H2O = 7,8-dihydroneopterin 3'-triphosphate + formate + H(+) [RHEA:17473]
